# Usp34
Organism: Mus musculus (translated from human by orthology)
Evidence: text mining, prediction, high-throughput screens or automatic expansion of pathway diagrams; not curated as such by hand
Identifier: Q6ZQ93
Protein name: Ubiquitin carboxyl-terminal hydrolase 34

Text-mined or predicted regulation:
Csnk1e acts on Usp34 [NetworKIN; PMID 17570479]
Csnk2a2 (Casein kinase II subunit alpha') acts on Usp34 [NetworKIN; PMID 17570479]
Transcription factors without a cited paper, each regulates transcription of Usp34: Cebpa, Ctcf, E2f1, E2f4, Egr1, Esr1, Ets1, Fos, Foxa1, Gata2, Hnf4a, Stat1 [PAZAR, DoRothEA confidence D]; Cebpg, Gata1, Glyr1, Gtf2b, Sox11, Zfp644 [ReMap, DoRothEA confidence D]; Gata3 [HOCOMOCO, PAZAR, DoRothEA confidence C]; Tp53 [PAZAR, ReMap, DoRothEA confidence B]; Zfp384 [ARACNe-GTEx, ReMap, DoRothEA confidence C]